Organism: Pisum sativum
Source: MapMan bin assignment (PLAZA 5.0)

CAF1 complex (8):
Psat1g140960, Psat3g103080, Psat5g293880, Psat6g057480, Psat7g046640, Psat7g089440, Psat7g175800, Psat7g203640

FACT complex (5):
Psat3g002600, Psat3g019760, Psat5g142680, Psat6g008440, Psat2g033240

HIRA complex (5):
Psat0s3156g0040, Psat5g084800, Psat5g093200, Psat5g256560, Psat6g040480

Subgroup 4 (1):
Psat5g001680

Subgroup 5 (1):
Psat0s4627g0120

Subgroup 6 (3):
Psat1g139440, Psat1g139960, Psat5g292200

Subgroup 7 (2):
Psat4g051520, Psat5g184360

MapMan bin: Chromatin organisation > histone chaperone activities
Identifier: 12.2
Parent bin: Chromatin organisation
Child terms with annotated genes: Chromatin organisation > histone chaperone activities > CAF1 histone chaperone complex (8); Chromatin organisation > histone chaperone activities > FACT histone chaperone complex (5); Chromatin organisation > histone chaperone activities > HIRA histone chaperone complex (5); Chromatin organisation > histone chaperone activities > histone chaperone (ASF1) (1); Chromatin organisation > histone chaperone activities > histone chaperone (NASP) (1); Chromatin organisation > histone chaperone activities > histone chaperone (NAP) (3); Chromatin organisation > histone chaperone activities > histone chaperone (NRP) (2)
